L-cysteine biosynthesis in Fusarium tricinctum

Class: Amino-acid biosynthesis. Proteins placed by automatic annotation (unreviewed entries).

Sub-pathway: L-cysteine from L-homocysteine and L-serine
Step 1 of 2: cystathionine beta-synthase (EC 4.2.1.22). Genes: BKA59DRAFT_544267 (A0A8K0RYV9)
  L-homocysteine + L-serine = L,L-cystathionine + H2O [RHEA:10112]
